EMBL GEMs Kiloniella laminariae DSM 19542: Central Metabolism
Organism: Kiloniella laminariae DSM 19542
3 reactions and 6 genes.
The model file names no subsystems; reactions are grouped by the subsystem or pathway that their identifiers have in BiGG, VMH, KEGG or MetaCyc, so a group may be only a fragment of its pathway.

1. Glycerol-3-phosphate dehydrogenase (FAD) (G3PD), EC 1.1.99.5
   Flavin adenine dinucleotide oxidized + Glycerol 3-phosphate => Dihydroxyacetone phosphate + Flavin adenine dinucleotide reduced  (cytosol)
   Genes: WP_020590772.1

2. Inositol 2-dehydrogenase (INS2D), EC 1.1.1.18
   Myo-Inositol + Nicotinamide adenine dinucleotide => H+ + Nicotinamide adenine dinucleotide - reduced + 2-Inosose  (cytosol)
   Genes: WP_020592353.1 or WP_020593383.1 or WP_020593398.1 or WP_020593771.1

3. Pyruvate,phosphate dikinase. (PPDK), EC 2.7.9.1
   ATP + Phosphate + Pyruvate => AMP + H+ + Phosphoenolpyruvate + Diphosphate  (cytosol)
   Genes: WP_020591748.1

Genes: WP_020590772.1, WP_020592353.1, WP_020593383.1, WP_020593398.1, WP_020593771.1, WP_020591748.1